Carotenoid biosynthesis - Hydrogenophaga crocea
KEGG pathway hcz00906
Organism: Hydrogenophaga crocea (Prokaryotes > Bacteria > Betaproteobacteria > Hydrogenophaga)
Genes are placed on KEGG's reference pathway by orthology. The organism may not use every step.
Class: Metabolism > Metabolism of terpenoids and polyketides

## Lycopene biosynthesis, geranylgeranyl-PP => lycopene (module M00097, complete in this genome)
Step 1: Geranylgeranyl diphosphate => Prephytoene diphosphate. 2 Geranylgeranyl diphosphate <=> Diphosphate + Prephytoene diphosphate (R02065, EC 2.5.1.32). Catalysed by 15-cis-phytoene synthase: G9Q37_00095, hpnD (G9Q37_04630).
Step 2: Prephytoene diphosphate => 15-cis-Phytoene. Prephytoene diphosphate <=> Diphosphate + 15-cis-Phytoene (R04218, EC 2.5.1.32). Catalysed by 15-cis-phytoene synthase: G9Q37_00095, hpnD.
Step 3: 15-cis-Phytoene => 15,9'-dicis-Phytofluene. Reaction R09653. No gene is listed for this step.
Step 4: 15,9'-dicis-Phytofluene => 9,15,9'-tricis-zeta-Carotene. Reaction R09654. No gene is listed for this step.
Step 5: 9,15,9'-tricis-zeta-Carotene => 9,9'-dicis-zeta-Carotene. Reaction R09655. No gene is listed for this step.
Step 6: 9,9'-dicis-zeta-Carotene => 7,9,9'-tricis-Neurosporene. Reaction R09656. No gene is listed for this step.
Step 7: 7,9,9'-tricis-Neurosporene => 7,9,7',9'-tetracis-Lycopene. Reaction R09658. No gene is listed for this step.
Step 8: 7,9,7',9'-tetracis-Lycopene => Lycopene. Reaction R07512. No gene is listed for this step.
Step 9: From the product of step 2: 15-cis-Phytoene => all-trans-Phytofluene. 15-cis-Phytoene + Acceptor <=> all-trans-Phytofluene + Reduced acceptor (R09692, EC 1.3.99.28, 1.3.99.29, 1.3.99.31). Catalysed by phytoene desaturase: G9Q37_00090.
Step 10: all-trans-Phytofluene => all-trans-zeta-Carotene. all-trans-Phytofluene + Acceptor <=> all-trans-zeta-Carotene + Reduced acceptor (R04787, EC 1.3.99.28, 1.3.99.29, 1.3.99.31). Catalysed by phytoene desaturase: G9Q37_00090.
Step 11: all-trans-zeta-Carotene => all-trans-Neurosporene. all-trans-zeta-Carotene + Reduced acceptor + Oxygen <=> all-trans-Neurosporene + 2 H2O + Acceptor (R04798, EC 1.3.99.26, 1.3.99.28, 1.3.99.31). Catalysed by phytoene desaturase: G9Q37_00090.
Step 12: all-trans-Neurosporene => Lycopene. all-trans-Neurosporene + Reduced acceptor + Oxygen <=> Lycopene + Acceptor + 2 H2O (R04800, EC 1.3.99.26, 1.3.99.31). Catalysed by phytoene desaturase: G9Q37_00090.

## Spirilloxanthin biosynthesis, bacteria, lycopene => spirilloxanthin (module M01039, complete in this genome)
Step 1: Lycopene => 1-Hydroxy-1,2-dihydrolycopene. Lycopene + H2O <=> 1-Hydroxy-1,2-dihydrolycopene (R07519, EC 4.2.1.131). Catalysed by carotenoid 1,2-hydratase: G9Q37_00105.
Step 2: 1-Hydroxy-1,2-dihydrolycopene => 3,4-Dehydrorhodopin. 1-Hydroxy-1,2-dihydrolycopene + Acceptor <=> 3,4-Dehydrorhodopin + Reduced acceptor (R07520, EC 1.3.99.27). Catalysed by 1-hydroxycarotenoid 3,4-desaturase: G9Q37_00110.
Step 3: 3,4-Dehydrorhodopin => Anhydrorhodovibrin. 3,4-Dehydrorhodopin + S-Adenosyl-L-methionine <=> Anhydrorhodovibrin + S-Adenosyl-L-homocysteine (R07521, EC 2.1.1.210). Catalysed by demethylspheroidene O-methyltransferase: G9Q37_00120.
Step 4: Anhydrorhodovibrin => Rhodovibrin. Anhydrorhodovibrin + H2O <=> Rhodovibrin (R07522, EC 4.2.1.131). Catalysed by carotenoid 1,2-hydratase: G9Q37_00105.
Step 5: Rhodovibrin <=> Hydroxyspirilloxanthin (R07523, EC 1.3.99.27). Catalysed by 1-hydroxycarotenoid 3,4-desaturase: G9Q37_00110.
Step 6: Hydroxyspirilloxanthin => Spirilloxanthin. Hydroxyspirilloxanthin + S-Adenosyl-L-methionine <=> Spirilloxanthin + S-Adenosyl-L-homocysteine (R07524, EC 2.1.1.210). Catalysed by demethylspheroidene O-methyltransferase: G9Q37_00120.

## Further reactions
  gamma-Carotene => 1'-Hydroxy-gamma-carotene. gamma-Carotene + H2O <=> 1'-Hydroxy-gamma-carotene (R07516, EC 4.2.1.131). Catalysed by carotenoid 1,2-hydratase: G9Q37_00105.
  1'-Hydroxy-1',2'-dihydro-beta,psi-caroten-4'-one => Thiothece-474. 1'-Hydroxy-1',2'-dihydro-beta,psi-caroten-4'-one + S-Adenosyl-L-methionine <=> Thiothece-474 + S-Adenosyl-L-homocysteine (R12753, EC 2.1.1.210). Catalysed by demethylspheroidene O-methyltransferase: G9Q37_00120.
  Prephytoene diphosphate => 15-cis-Phytoene. Prephytoene diphosphate <=> all-trans-Phytoene + Diphosphate (R07270, EC 2.5.1.32). Catalysed by 15-cis-phytoene synthase: G9Q37_00095, hpnD.
  all-trans-Neurosporene => Chloroxanthin. all-trans-Neurosporene + H2O <=> Chloroxanthin (R07532, EC 4.2.1.131). Catalysed by carotenoid 1,2-hydratase: G9Q37_00105.
  Chloroxanthin => 3,4-Dihydrospheroidene. Chloroxanthin + S-Adenosyl-L-methionine <=> 3,4-Dihydrospheroidene + S-Adenosyl-L-homocysteine (R07533, EC 2.1.1.210). Catalysed by demethylspheroidene O-methyltransferase: G9Q37_00120.
  Chloroxanthin <=> Demethylspheroidene (R07534, EC 1.3.99.27). Catalysed by 1-hydroxycarotenoid 3,4-desaturase: G9Q37_00110.
  Demethylspheroidene => Spheroidene. Demethylspheroidene + S-Adenosyl-L-methionine <=> Spheroidene + S-Adenosyl-L-homocysteine (R07535, EC 2.1.1.210). Catalysed by demethylspheroidene O-methyltransferase: G9Q37_00120.
  Spheroidene => Hydroxyspheroidene. Spheroidene + H2O <=> Hydroxyspheroidene (R07536, EC 4.2.1.131). Catalysed by carotenoid 1,2-hydratase: G9Q37_00105.
  Spheroidenone => Hydroxyspheroidenone. Spheroidenone + H2O <=> Hydroxyspheroidenone (R07539, EC 4.2.1.131). Catalysed by carotenoid 1,2-hydratase: G9Q37_00105.
  1-Hydroxy-1,2-dihydrolycopene => 3,4-Dihydroanhydrorhodovibrin. 1-Hydroxy-1,2-dihydrolycopene + S-Adenosyl-L-methionine <=> 3,4-Dihydroanhydrorhodovibrin + S-Adenosyl-L-homocysteine (R07527, EC 2.1.1.210). Catalysed by demethylspheroidene O-methyltransferase: G9Q37_00120.
  3,4-Dihydroanhydrorhodovibrin => 3',4'-Dihydrorhodovibrin. 3,4-Dihydroanhydrorhodovibrin + H2O <=> 3',4'-Dihydrorhodovibrin (R07528, EC 4.2.1.131). Catalysed by carotenoid 1,2-hydratase: G9Q37_00105.
  3',4'-Dihydrorhodovibrin => 3,4,3',4'-Tetrahydrospirilloxanthin. 3',4'-Dihydrorhodovibrin + S-Adenosyl-L-methionine <=> 3,4,3',4'-Tetrahydrospirilloxanthin + S-Adenosyl-L-homocysteine (R07529, EC 2.1.1.210). Catalysed by demethylspheroidene O-methyltransferase: G9Q37_00120.
  Chlorobactene => Hydroxychlorobactene. Chlorobactene + H2O <=> Hydroxychlorobactene (R07543, EC 4.2.1.131). Catalysed by carotenoid 1,2-hydratase: G9Q37_00105.
  1'-Hydroxy-gamma-carotene <=> 1'-Hydroxytorulene (R07517, EC 1.14.99.-). Catalysed by 1-hydroxycarotenoid 3,4-desaturase: G9Q37_00110.

## Modules complete in this genome
  Lycopene biosynthesis, geranylgeranyl-PP => lycopene (M00097)
  Spirilloxanthin biosynthesis, bacteria, lycopene => spirilloxanthin (M01039)
